RNA processing > pre-mRNA splicing > U2-type-intron-specific major spliceosome > U4/U6 small nuclear ribonucleoprotein particle (snRNP) > protein factor (PRPF31)
Chara braunii, MapMan bin assignment (PLAZA 5.0)

Identifier: 16.2.1.3.3
Parent bin: RNA processing > pre-mRNA splicing > U2-type-intron-specific major spliceosome > U4/U6 small nuclear ribonucleoprotein particle (snRNP)

Genes assigned to this bin (1):
- CBR_g50945
